Carnitine metabolism in Tianweitania sediminis

Class: Amine and polyamine metabolism. Proteins placed by automatic annotation (unreviewed entries).

Member: carnitine 3-dehydrogenase (EC 1.1.1.108). Genes: J5Y06_04730 (A0A8J7RLK1)
  carnitine + NAD(+) = 3-dehydrocarnitine + NADH + H(+) [RHEA:19265]
